Organism: Azomonas macrocytogenes. Proteins placed by automatic annotation (unreviewed entries).

Member: cytochrome-c oxidase (EC 7.1.1.9). Genes: FHR87_002650 (A0A839T8C6)
  4 Fe(II)-[cytochrome c] + O2 + 8 H(+)(in) = 4 Fe(III)-[cytochrome c] + 2 H2O + 4 H(+)(out) [RHEA:11436]

Pathway: oxidative phosphorylation (energy metabolism) in Azomonas macrocytogenes.
